Lysine metabolism in Fodinicurvata sediminis DSM 21159
Subsystem of EMBL GEMs Fodinicurvata sediminis DSM 21159, a genome-scale metabolic model of Fodinicurvata sediminis DSM 21159. It holds 16 reactions and 10 genes.
The model file names no subsystems; reactions are grouped by the subsystem or pathway that their identifiers have in BiGG, VMH, KEGG or MetaCyc, so a group may be only a fragment of its pathway.

- L-Lysine + O2 → CO2 + H+ + H2O + 5-Aminopentanamide in the cytosol. Lysine oxygenase (EC 1.13.12.2), no gene assigned.
- H2O + 5-Aminopentanamide → 5-Aminopentanoate + Ammonia in the cytosol. APENTAMAH (EC 3.5.1.30), encoded by WP_022729371.1.
- 2-Oxoglutarate + 5-Aminopentanoate ⇌ L-Glutamate + 5-Oxopentanoate in the cytosol. 5-aminopentanoate:2-oxoglutarate aminotransferase (EC 2.6.1.48), encoded by WP_022728086.1.
- L-Glutamate + 2 Oxoadipate ⇌ 2-Oxoglutarate + L 2 Aminoadipate in the cytosol. 2 aminoadipate transaminase (EC 2.6.1.39), no gene assigned.
- 2-Oxoglutarate + D-Lysine ⇌ D-Glutamate + 6-Amino-2-oxohexanoate in the cytosol. D Lysine2 oxoglutarate aminotransferase, no gene assigned.
- 6-Amino-2-oxohexanoate ⇌ H2O + Delta1-Piperideine-2-carboxylate in the cytosol. PPD2CSPp spontaneous cyclization reaction, no gene assigned.
- H+ + NADPH + Delta1-Piperideine-2-carboxylate → NADP+ + L-Pipecolate in the cytosol. L PipecolateNADP 2 oxidoreductase (EC 1.5.1.21), no gene assigned.
- O2 + L-Pipecolate → H+ + Hydrogen peroxide + 2,3,4,5-Tetrahydropyridine-2-carboxylate in the cytosol. L Pipecolateoxygen 1 6 oxidoreductase (EC 1.5.3.7), encoded by WP_022729361.1.
- H+ + H2O + 2,3,4,5-Tetrahydropyridine-2-carboxylate ⇌ L 2 Aminoadipate 6 semialdehyde in the cytosol. AAPSAS (EC 1.2.1.31, 1.4.1.18), no gene assigned.
- H2O + NAD+ + L 2 Aminoadipate 6 semialdehyde → 2 H+ + NADH + L 2 Aminoadipate in the cytosol. L-aminoadipate-semialdehyde dehydrogenase (NADH) (EC 1.2.1.31), no gene assigned.
- H2O + NAD+ + 5-Oxopentanoate → 2 H+ + NADH + Glutarate in the cytosol. Glutarate-semialdehyde:NAD+ oxidoreductase (EC 1.2.1.20), encoded by WP_022727193.1 or WP_022729153.1 or WP_026989126.1.
- ATP + CoA + Glutarate → ADP + Phosphate + Glutaryl-CoA in the cytosol. Glutaryl-CoA synthetase (EC 6.2.1.6), encoded by WP_022728556.1.
- FAD + H+ + Glutaryl-CoA → Crotonoyl-CoA + CO2 + FADH2 in the cytosol. Glutaryl-CoA dehydrogenase (citosol) (EC 1.3.99.7), encoded by WP_022727094.1.
- L-Lysine ⇌ D-Lysine in the cytosol. Lysine racemase (EC 5.1.1.9), no gene assigned.
- H+ + 2 Oxoadipate + Lipoamide → CO2 + S-Glutaryldihydrolipoamide in the cytosol. 2 Oxoadipatelipoamde 2 oxidoreductase decarboxylating and acceptor succinylating (EC 1.2.4.2), encoded by WP_022728554.1.
- CoA + S-Glutaryldihydrolipoamide → Dihydrolipoamide + Glutaryl-CoA in the cytosol. Glutaryl CoAdihydrolipoamide S succinyltransferase (EC 2.3.1.61), encoded by WP_022728555.1.